Purine catabolism in Actinomyces cardiffensis F0333
Subsystem of AGORA2 Actinomyces cardiffensis F0333, a genome-scale metabolic model of Actinomyces cardiffensis F0333, version 2.01. It holds 11 reactions and 8 genes.

- 5-amino-1-(5-phospho-D-ribosyl)imidazole-4-carboxylate + H+ → 5-amino-1-(5-phospho-D-ribosyl)imidazole + CO2 in the cytosol. 5aizc decarboxylase (EC 4.1.1.21), encoded by (g.32379.CDS.544 and g.32379.CDS.89) or g.32379.CDS.544 or g.32379.CDS.89.
- Adenosine + H2O + H+ → Inosine + Ammonium in the cytosol. Adenosine Deaminase (EC 3.5.4.4), encoded by g.32379.CDS.1032.
- Inosine + phosphate ⇌ Hypoxanthine + alpha-D-Ribose 1-phosphate in the cytosol. Purine-Nucleoside Phosphorylase (Inosine) (EC 2.4.2.1, 2.4.2.15), encoded by g.32379.CDS.882.
- Deoxyinosine + phosphate ⇌ 2-Deoxy-D-ribose 1-phosphate + Hypoxanthine in the cytosol. Purine-Nucleoside Phosphorylase (Deoxyinosine) (EC 2.4.2.1, 2.4.2.4), encoded by g.32379.CDS.882.
- 2-deoxyadenosine + phosphate ⇌ 2-Deoxy-D-ribose 1-phosphate + Adenine in the cytosol. Purine-Nucleoside Phosphorylase (Deoxyadenosine) (EC 2.4.2.1), encoded by g.32379.CDS.882.
- Deoxyguanosine + phosphate ⇌ 2-Deoxy-D-ribose 1-phosphate + Guanine in the cytosol. Purine-Nucleoside Phosphorylase (Deoxyguanosine) (EC 2.4.2.1, 2.4.2.4), encoded by g.32379.CDS.882.
- Guanine + H2O + H+ → Ammonium + Xanthine in the cytosol. Guanine Deaminase (EC 3.5.4.3), encoded by g.32379.CDS.1032.
- 5-Phospho-alpha-D-ribose 1-diphosphate + Xanthine → Diphosphate + Xanthosine 5-phosphate in the cytosol. xanthine phosphoribosyltransferase (EC 2.4.2.22, 2.4.2.8), encoded by g.32379.CDS.1139 or g.32379.CDS.341.
- Guanosine + phosphate ⇌ Guanine + alpha-D-Ribose 1-phosphate in the cytosol. Purine-Nucleoside Phosphorylase (Guanosine) (EC 2.4.2.1, 2.4.2.15), encoded by g.32379.CDS.882.
- Adenosine + H2O → Adenine + D-ribose in the cytosol. adenosine hydrolase (EC 3.2.2.8), encoded by g.32379.CDS.1710.
- H2O + IMP → Inosine + phosphate in the cytosol. 5-Nucleotidase (IMP) (EC 3.1.3.5, 3.1.3.99), encoded by g.32379.CDS.149.